Adenosylcobalamin biosynthesis in Janthinobacterium agaricidamnosum NBRC 102515 = DSM 9628

Class: Cofactor biosynthesis. Proteins placed by automatic annotation (unreviewed entries).

Other members. Genes: cobD (GJA_4165, W0VAW6), cobQ (GJA_4447, W0VCG1)
